Molybdopterin biosynthesis in Roseivirga echinicomitans

Class: Cofactor biosynthesis. Proteins placed by automatic annotation (unreviewed entries).

Member: molybdopterin adenylyltransferase (EC 2.7.7.75). Genes: AWN68_10010 (A0A150X2T2)
  molybdopterin + ATP + H(+) = adenylyl-molybdopterin + diphosphate [RHEA:31331]
Member: molybdopterin molybdotransferase (EC 2.10.1.1). Genes: AWN68_16800 (A0A150XPW5)
  adenylyl-molybdopterin + molybdate = Mo-molybdopterin + AMP + H(+) [RHEA:35047]
Member: GTP 3',8-cyclase (EC 4.1.99.22). Genes: AWN68_16805 (A0A150XPT0)
  GTP + AH2 + S-adenosyl-L-methionine = (8S)-3',8-cyclo-7,8-dihydroguanosine 5'-triphosphate + 5'-deoxyadenosine + L-methionine + A + H(+) [RHEA:49576]
Member: cyclic pyranopterin monophosphate synthase (EC 4.6.1.17). Genes: AWN68_16795 (A0A150XQ40)
  (8S)-3',8-cyclo-7,8-dihydroguanosine 5'-triphosphate = cyclic pyranopterin phosphate + diphosphate [RHEA:49580]
Other members. Genes: AWN68_15930 (A0A150XUD7)
